# Carbohydrate metabolism > sucrose metabolism > regulation of sucrose/starch partitioning > bifunctional 6-phosphofructo-2-kinase and fructose-2,6-bisphosphatase

Organism: Zostera marina
Source: MapMan bin assignment (PLAZA 5.0)

Genes assigned to this bin (2):
- Zosma01g17220
- Zosma04g25590

Identifier: 3.1.5.1
Parent bin: Carbohydrate metabolism > sucrose metabolism > regulation of sucrose/starch partitioning
